Adenine Phosphoribosyltransferase Deficiency (APRT) (SMP0120600, PW121856)

Organism: Mus musculus
Category: Disease

Reactions
1. Adenosine triphosphate + Guanosine diphosphate <=> Adenosine diphosphate + Guanosine triphosphate; catalyst: Thioredoxin domain-containing protein 3 (Nme8); EC 2.7.4.6; in Cytoplasm
2. Guanosine triphosphate + Water => Guanosine diphosphate + Phosphate; EC 3.6.1.5; in Cell Membrane
3. Adenosine monophosphate + Adenosine triphosphate => 2 Adenosine diphosphate; in Cytoplasm
4. Water + Guanosine diphosphate => Phosphate + Guanosine monophosphate; in Endoplasmic Reticulum Membrane
5. Guanosine monophosphate + Adenosine triphosphate <=> Adenosine diphosphate + Guanosine diphosphate; EC 2.7.4.8; in Cytoplasm
6. Guanosine monophosphate + Pyrophosphate <=> Phosphoribosyl pyrophosphate + Guanine; catalyst: Hypoxanthine-guanine phosphoribosyltransferase, Adenine phosphoribosyltransferase; EC 2.4.2.7; in Cytoplasm
7. Water + Guanine => Ammonia + Xanthine; catalyst: Guanine deaminase; EC 3.5.4.3; in Cytoplasm
8. Xanthine + Water + NAD => NADH + Uric acid; catalyst: Xanthine dehydrogenase/oxidase (Xdh); in Peroxisome
9. Guanosine monophosphate + Water => Guanosine + Phosphoric acid; catalyst: Cytosolic purine 5'-nucleotidase; EC 3.1.3.5; in Cytoplasm
10. Guanosine + Phosphate <=> Ribose 1-phosphate + Guanine; catalyst: Purine nucleoside phosphorylase; EC 2.4.2.1; in Cytoplasm
11. Water + Diguanosine tetraphosphate => Guanosine monophosphate + Guanosine triphosphate; EC 3.6.1.17; in Cytoplasm
12. Adenosine triphosphate => cAMP + Pyrophosphate; in Cytoplasm
13. Water + cAMP => Adenosine monophosphate; catalyst: cAMP-specific 3',5'-cyclic phosphodiesterase 4D (Pde4d); EC 3.1.4.53; in Cytoplasm
14. Water + Adenosine => Inosine + Ammonia; EC 3.5.4.4; in Cytoplasm
15. Inosine + Phosphate <=> Ribose 1-phosphate + Hypoxanthine; catalyst: Purine nucleoside phosphorylase; EC 2.4.2.1; in Cytoplasm
16. Hypoxanthine + Oxygen + Water => Xanthine + Hydrogen peroxide; catalyst: Xanthine dehydrogenase/oxidase (Xdh); in Peroxisome
17. Adenosine + Phosphate <=> Ribose 1-phosphate + Adenine; catalyst: Purine nucleoside phosphorylase; EC 2.4.2.1; in Cytoplasm
18. Adenosine monophosphate + Water <=> Inosinic acid + Ammonia; catalyst: AMP deaminase 1; EC 3.5.4.6; in Cytoplasm
19. L-Aspartic acid + Inosinic acid + Guanosine triphosphate <=> Adenylsuccinic acid + Phosphate + Guanosine diphosphate; catalyst: Adenylosuccinate synthetase isozyme 2 (Adss1); EC 6.3.4.4; in Cytoplasm
20. Adenylsuccinic acid <=> Fumaric acid + Adenosine monophosphate; catalyst: Adenylosuccinate lyase (Adsl); EC 4.3.2.2; in Cytoplasm
21. Inosinic acid + Water <=> Phosphoribosyl formamidocarboxamide; catalyst: Bifunctional purine biosynthesis protein PURH (Atic); in Cytoplasm
22. Inosinic acid + Ammonia + NADP <=> Guanosine monophosphate + NADPH; catalyst: GMP reductase 1; EC 1.7.1.7; in Cytoplasm
23. Inosinic acid + Water + NAD => NADH + Xanthylic acid; catalyst: Inosine-5'-monophosphate dehydrogenase 1; EC 1.1.1.205; in Cytoplasm
24. Water + Xanthylic acid => Xanthosine + Phosphate; catalyst: Cytosolic purine 5'-nucleotidase; EC 3.1.3.5; in Cytoplasm
25. Xanthosine + Phosphate <=> Ribose 1-phosphate + Xanthine; catalyst: Purine nucleoside phosphorylase; EC 2.4.2.1; in Cytoplasm
26. Adenosine triphosphate + Ammonia + Xanthylic acid => Adenosine monophosphate + Guanosine monophosphate + Pyrophosphate; catalyst: GMP synthase [glutamine-hydrolyzing] (Gmps); EC 6.3.5.2; in Cytoplasm
27. Xanthylic acid + Pyrophosphate <=> Phosphoribosyl pyrophosphate + Xanthine; catalyst: Hypoxanthine-guanine phosphoribosyltransferase; EC 2.4.2.8; in Cytoplasm
28. Inosinic acid + Water => Inosine + Phosphate; catalyst: Cytosolic purine 5'-nucleotidase; EC 3.1.3.5; in Cytoplasm
29. Inosinic acid + Pyrophosphate <=> Hypoxanthine + Phosphoribosyl pyrophosphate; catalyst: Hypoxanthine-guanine phosphoribosyltransferase; EC 2.4.2.8; in Cytoplasm
30. Adenosine monophosphate + Pyrophosphate <=> Phosphoribosyl pyrophosphate + Adenine; catalyst: Adenine phosphoribosyltransferase; EC 2.4.2.7; in Cytoplasm
31. Water + Adenosine diphosphate <=> Adenosine monophosphate + Phosphoric acid; in Endoplasmic Reticulum Membrane
32. Adenosine triphosphate + Water => Adenosine diphosphate + Phosphoric acid; catalyst: Peroxisome assembly factor 2 (Pex6); EC 3.6.1.3; in Peroxisome
33. Deoxyadenosine monophosphate + Water <=> Deoxyadenosine + Phosphoric acid; catalyst: Cytosolic purine 5'-nucleotidase; EC 3.1.3.5; in Cytoplasm
34. Deoxyadenosine + Phosphate <=> Deoxyribose 1-phosphate + Adenine; catalyst: Purine nucleoside phosphorylase; EC 2.4.2.1; in Cytoplasm
35. Deoxyadenosine + Water <=> Deoxyinosine + Ammonia; EC 3.5.4.4; in Cytoplasm
36. Deoxyinosine + Phosphate <=> Deoxyribose 1-phosphate + Hypoxanthine; catalyst: Purine nucleoside phosphorylase; EC 2.4.2.1; in Cytoplasm
37. Deoxyadenosine monophosphate + Adenosine triphosphate <=> Adenosine diphosphate + dADP; in Cytoplasm
38. dADP + Thioredoxin, mitochondrial (Txn2) + Water <=> Adenosine diphosphate + Thioredoxin, mitochondrial (Txn2); catalyst: Ribonucleoside-diphosphate reductase 1 (Rrm2b, Rrm1); EC 1.17.4.1; in Cytosol
39. dADP + Phosphate => Deoxyadenosine triphosphate + Water; in Endoplasmic Reticulum
40. Adenosine triphosphate + dADP <=> Deoxyadenosine triphosphate + Adenosine diphosphate; catalyst: Thioredoxin domain-containing protein 3 (Nme8); EC 2.7.4.6; in Cytoplasm
41. Guanosine triphosphate => Guanosine 2',3'-cyclic phosphate + Pyrophosphate; catalyst: Guanylate cyclase; EC 4.6.1.2; in Cytoplasm
42. Water + Guanosine 2',3'-cyclic phosphate => Guanosine monophosphate; catalyst: cAMP and cAMP-inhibited cGMP 3',5'-cyclic phosphodiesterase 10A (Pde6a); in Cytoplasm
43. Glycine + 5-Phosphoribosylamine + Adenosine triphosphate => Adenosine diphosphate + Phosphate + Glycineamideribotide; catalyst: Trifunctional purine biosynthetic protein adenosine-3 (Gart); in Cytoplasm
44. 10-Formyltetrahydrofolate + Glycineamideribotide => 5'-Phosphoribosyl-N-formylglycinamide + Tetrahydrofolic acid; catalyst: Trifunctional purine biosynthetic protein adenosine-3 (Gart); in Cytoplasm
45. Adenosine diphosphate ribose + Water => Adenosine monophosphate + D-Ribose 5-phosphate; catalyst: ADP-sugar pyrophosphatase; in Cytoplasm
46. Adenosine triphosphate + D-Ribose 5-phosphate <=> Adenosine monophosphate + Phosphoribosyl pyrophosphate; catalyst: Ribose-phosphate pyrophosphokinase 3 (Prpsap1); EC 2.7.6.1; in Cytoplasm
47. L-Aspartic acid + 5-amino-1-(5-phospho-D-ribosyl)imidazole-4-carboxylate + Adenosine triphosphate <=> SAICAR + Adenosine diphosphate + Phosphoric acid; catalyst: Multifunctional protein ADE2 (Paics); in Cytoplasm
48. SAICAR <=> Fumaric acid + AICAR; catalyst: Adenylosuccinate lyase (Adsl); EC 4.3.2.2; in Cytoplasm
49. AICAR + Pyrophosphate <=> 5-Aminoimidazole-4-carboxamide + Phosphoribosyl pyrophosphate; catalyst: Adenine phosphoribosyltransferase; EC 2.4.2.7; in Cytoplasm
50. AICAR + 10-Formyltetrahydrofolate <=> Tetrahydrofolic acid + Phosphoribosyl formamidocarboxamide; catalyst: Bifunctional purine biosynthesis protein PURH (Atic); in Cytoplasm
51. 5-amino-1-(5-phospho-D-ribosyl)imidazole-4-carboxylate <=> 5-Aminoimidazole ribonucleotide + Carbon dioxide; catalyst: Multifunctional protein ADE2 (Paics); in Cytoplasm
52. Water + Guanosine triphosphate => Guanosine monophosphate + Pyrophosphate; catalyst: Inosine triphosphate pyrophosphatase; EC 3.6.1.19; in Cytoplasm
53. Water + Adenosine triphosphate + 5'-Phosphoribosyl-N-formylglycinamide + L-Glutamine => L-Glutamic acid + Adenosine diphosphate + Phosphoric acid + Phosphoribosylformylglycineamidine; catalyst: Phosphoribosylformylglycinamidine synthase (Pfas); EC 6.3.5.3; in Cytoplasm
54. Adenosine triphosphate + Phosphoribosylformylglycineamidine => Phosphate + Adenosine diphosphate + 5-Aminoimidazole ribonucleotide; catalyst: Trifunctional purine biosynthetic protein adenosine-3 (Gart); in Cytosol
55. 5-Phosphoribosylamine + L-Glutamic acid + Pyrophosphate <=> Water + Phosphoribosyl pyrophosphate + L-Glutamine; catalyst: Amidophosphoribosyltransferase (Ppat); EC 2.4.2.14; in Cytoplasm
56. dGDP + Thioredoxin, mitochondrial (Txn2) + Water <=> Guanosine diphosphate + Thioredoxin, mitochondrial (Txn2); catalyst: Ribonucleoside-diphosphate reductase 1 (Rrm2b, Rrm1); EC 1.17.4.1; in Cytosol
57. Adenosine triphosphate + dGDP => dGTP + Adenosine diphosphate; catalyst: Thioredoxin domain-containing protein 3 (Nme8); EC 2.7.4.6; in Cytoplasm
58. Adenosine triphosphate + Deoxyguanosine <=> Adenosine diphosphate + 2'-Deoxyguanosine 5'-monophosphate; catalyst: Deoxyguanosine kinase; EC 2.7.1.113; in Mitochondrion
59. 2'-Deoxyguanosine 5'-monophosphate + Adenosine triphosphate <=> Adenosine diphosphate + dGDP; EC 2.7.4.8; in Cytoplasm
60. 2'-Deoxyguanosine 5'-monophosphate + Water <=> Deoxyguanosine + Phosphate; catalyst: Cytosolic purine 5'-nucleotidase; EC 3.1.3.5; in Cytoplasm
61. Deoxyguanosine + Phosphate <=> Deoxyribose 1-phosphate + Guanine; catalyst: Purine nucleoside phosphorylase; EC 2.4.2.1; in Cytoplasm
62. Water + Inosine triphosphate => Inosinic acid + Pyrophosphate; catalyst: Inosine triphosphate pyrophosphatase; EC 3.6.1.19; in Cytoplasm
63. IDP + Adenosine triphosphate <=> Inosine triphosphate + Adenosine diphosphate; catalyst: Thioredoxin domain-containing protein 3 (Nme8); EC 2.7.4.6; in Cytoplasm
64. Water + Inosine triphosphate => IDP + Phosphate; EC 3.6.1.5; in Cytoplasm
65. IDP + Water => Inosinic acid + Phosphate; EC 3.6.1.5; in Cytoplasm

Linked pathways
Pentose Phosphate Pathway (SMP0000031) via Phosphoribosyl pyrophosphate

Proteins
Trifunctional purine biosynthetic protein adenosine-3 (Gart, Q64737); Rod cGMP-specific 3',5'-cyclic phosphodiesterase subunit alpha (Pde6a, P27664); Thioredoxin, mitochondrial (Txn2, P97493); Adenylosuccinate synthetase isozyme 1 (Adss1, P28650); Peroxisome assembly factor 2 (Pex6, Q99LC9); Adenylosuccinate lyase (Adsl, P54822); Bifunctional purine biosynthesis protein PURH (Atic, Q9CWJ9); Phosphoribosylformylglycinamidine synthase (Pfas, Q5SUR0); Multifunctional protein ADE2 (Paics, Q9DCL9); Ribonucleoside-diphosphate reductase subunit M2 B (Rrm2b, Q6PEE3); Ribonucleoside-diphosphate reductase large subunit (Rrm1, P07742); Phosphoribosyl pyrophosphate synthase-associated protein 1 (Prpsap1, Q9D0M1); Thioredoxin domain-containing protein 3 (Nme8, Q715T0); Amidophosphoribosyltransferase (Ppat, Q8CIH9); GMP synthase [glutamine-hydrolyzing] (Gmps, Q3THK7); cAMP-specific 3',5'-cyclic phosphodiesterase 4D (Pde4d, Q01063); Xanthine dehydrogenase/oxidase (Xdh, Q00519)

Metabolites
10-Formyltetrahydrofolate; 2'-Deoxyguanosine 5'-monophosphate; 5'-Phosphoribosyl-N-formylglycinamide; 5-Aminoimidazole ribonucleotide; 5-Aminoimidazole-4-carboxamide; 5-Phosphoribosylamine; 5-amino-1-(5-phospho-D-ribosyl)imidazole-4-carboxylate; AICAR; Adenine; Adenosine; Adenosine diphosphate; Adenosine diphosphate ribose; Adenosine monophosphate; Adenosine triphosphate; Adenylsuccinic acid; Ammonia; Carbon dioxide; D-Ribose 5-phosphate; Deoxyadenosine; Deoxyadenosine monophosphate; Deoxyadenosine triphosphate; Deoxyguanosine; Deoxyinosine; Deoxyribose 1-phosphate; Diguanosine tetraphosphate; Fumaric acid; Glycine; Glycineamideribotide; Guanine; Guanosine; Guanosine 2',3'-cyclic phosphate; Guanosine diphosphate; Guanosine monophosphate; Guanosine triphosphate; Hydrogen peroxide; Hypoxanthine; IDP; Inosine; Inosine triphosphate; Inosinic acid; L-Aspartic acid; L-Glutamic acid; L-Glutamine; NAD; NADH; NADP; NADPH; Oxygen; Phosphate; Phosphoribosyl formamidocarboxamide; Phosphoribosyl pyrophosphate; Phosphoribosylformylglycineamidine; Phosphoric acid; Pyrophosphate; Ribose 1-phosphate; SAICAR; Tetrahydrofolic acid; Uric acid; Water; Xanthine; Xanthosine; Xanthylic acid; cAMP; dADP; dGDP; dGTP

Summary
Adenine phosphoribosyltransferase (APRT) deficiency is an inherited condition that affects the kidneys and urinary tract. The most common feature of this condition is recurrent kidney stones; urinary tract stones are also a frequent symptom. Kidney and urinary tract stones can create blockages in the urinary tract, causing pain during urination and difficulty releasing urine.